Organism: Halobacillus locisalis. Proteins placed by automatic annotation (unreviewed entries).

Sub-pathway: menaquinol from 1,4-dihydroxy-2-naphthoate
Step 1 of 2: 1,4-dihydroxy-2-naphthoate polyprenyltransferase (EC 2.5.1.74). Genes: menA (H0266_12890, A0A838CV39)
  an all-trans-polyprenyl diphosphate + 1,4-dihydroxy-2-naphthoate + H(+) = a 2-demethylmenaquinol + CO2 + diphosphate [RHEA:26478]
Step 2 of 2: demethylmenaquinone methyltransferase (EC 2.1.1.163). Genes: menG (H0266_03060, A0A838CNY7)
  a 2-demethylmenaquinol + S-adenosyl-L-methionine = a menaquinol + S-adenosyl-L-homocysteine + H(+) [RHEA:42640]

Not placed at a step:
Member: o-succinylbenzoate--CoA ligase (EC 6.2.1.26). Genes: menE (H0266_12915, A0A838CW07)
  2-succinylbenzoate + ATP + CoA = 2-succinylbenzoyl-CoA + AMP + diphosphate [RHEA:17009]
Member: isochorismate synthase (EC 5.4.4.2). Genes: menF (H0266_12895, A0A838CUH3)
  chorismate = isochorismate [RHEA:18985]
Member: 2-succinyl-5-enolpyruvyl-6-hydroxy-3-cyclohexene-1-carboxylic-acid synthase (EC 2.2.1.9). Genes: menD (H0266_12900, A0A838CV62)
  isochorismate + 2-oxoglutarate + H(+) = 5-enolpyruvoyl-6-hydroxy-2-succinyl-cyclohex-3-ene-1-carboxylate + CO2 [RHEA:25593]
Member: 2-succinyl-6-hydroxy-2,4-cyclohexadiene-1-carboxylate synthase (EC 4.2.99.20). Genes: menH (H0266_12905, A0A838CV24)
  5-enolpyruvoyl-6-hydroxy-2-succinyl-cyclohex-3-ene-1-carboxylate = (1R,6R)-6-hydroxy-2-succinyl-cyclohexa-2,4-diene-1-carboxylate + pyruvate [RHEA:25597]
Member: 1,4-dihydroxy-2-naphthoyl-CoA synthase (EC 4.1.3.36). Genes: menB (H0266_12910, A0A838CVL5)
  2-succinylbenzoyl-CoA + H(+) = 1,4-dihydroxy-2-naphthoyl-CoA + H2O [RHEA:26562]
Other members. Genes: menC (H0266_12920, A0A838CUQ4)

Pathway: menaquinone biosynthesis (quinol/quinone metabolism) in Halobacillus locisalis.
